Pathway: Insulin secretion - Macaca fascicularis (crab-eating macaque)
KEGG pathway mcf04911
Organism: Macaca fascicularis (crab-eating macaque) (Eukaryotes > Animals > Mammals > Primates)
Projected from a reference pathway through KEGG orthologs, so not all of it need apply to this organism.
Class: Organismal Systems > Endocrine system

Pancreatic beta cells are specialised endocrine cells that continuously sense the levels of blood sugar and other fuels and, in response, secrete insulin to maintain normal fuel homeostasis. Glucose-induced insulin secretion and its potentiation constitute the principal mechanism of insulin release. Glucose is transported by the glucose transporter (GLUT) into the pancreatic beta-cell. Metabolism of glucose generates ATP, which inhibits ATP-sensitive K+ channels and causes voltage-dependent Ca2+ influx. Elevation of [Ca2+]i triggers exocytotic release of insulin granules. Insulin secretion is further regulated by several hormones and neurotransmitters. Peptide hormones, such as glucagon-like peptide 1 (GLP-1), increase cAMP levels and thereby potentiate insulin secretion via the combined action of PKA and Epac2. Achetylcholine (ACh), a major parasympathetic neurotransmitter, binds to Gq-coupled receptors and activates phospholipase C- (PLC-), and the stimulatory effects involve activation of protein kinase C (PKC), which stimulates exocytosis. In addition, ACh mobilizes intracellular Ca2+ by activation of IP3 receptors.

Interactions and regulation (reference wiring, genes placed by orthology):
- ATP inhibits TRPM4 and ABCC8.
- Calcium cation activates CAMK2G group (CAMK2G, CAMK2D, CAMK2B, CAMK2A).
- GCG activates GLP1R.
- GLP1R activates GNAS/107126444 [GNAS].
- GNAS/107126444 [GNAS] activates ADCY1 group (ADCY1, ADCY2, ADCY3, ADCY4, ADCY5, ADCY6, ADCY7, ADCY8, ADCY9).
- ADCY1 group activates 3',5'-Cyclic AMP.
- 3',5'-Cyclic AMP activates PRKACB/PRKACG/PRKACA and RAPGEF4.
- PRKACB/PRKACG/PRKACA activates CREB1 group (CREB1, ATF2, ATF4, CREB3L4, CREB3L3, CREB3, CREB3L1, CREB3L2, CREB5, ATF6B), CACNA1C group (CACNA1C, CACNA1D, CACNA1F, CACNA1S), PDX1 and ITPR3.
- PRKACB/PRKACG/PRKACA inhibits ABCC8.
- PDX1 induces expression of INS.
- CREB1 group induces expression of INS.
- RAPGEF4 activates the complex of RIMS2 + PCLO and RYR2.
- RAPGEF4 inhibits ABCC8.
- The complex of RIMS2 + PCLO activates RAB3A.
- GIP activates GPR119.
- GPR119 activates GNAS/107126444 [GNAS].
- ADCYAP1 activates ADCYAP1R1.
- ADCYAP1R1 activates GNAS/107126444 [GNAS] and GNAQ/GNA11.
- GNAQ/GNA11 activates PLCB4 group (PLCB4, PLCB3, PLCB2, PLCB1).
- PLCB4 group activates D-myo-Inositol 1,4,5-trisphosphate and Diacylglycerol.
- D-myo-Inositol 1,4,5-trisphosphate activates ITPR3.
- Diacylglycerol activates PRKCA/PRKCB/PRKCG.
- CCK activates CCKAR.
- CCKAR activates GNAQ/GNA11.
- Acetylcholine activates CHRM3.
- CHRM3 activates GNAQ/GNA11.
- Fatty acid activates FFAR1.
- FFAR1 activates GNAQ/GNA11.

Genes:
- FXYD2 (102123177): sodium/potassium-transporting ATPase subunit gamma isoform X2 [K01538]
- ATP1A3 (102122869): sodium/potassium-transporting ATPase subunit alpha-3 isoform X3 [K01539; EC 7.2.2.13]
- ATP1A1 (102124503): sodium/potassium-transporting ATPase subunit alpha-1 isoform X1 [K01539; EC 7.2.2.13]
- ATP1A4 (102144576): sodium/potassium-transporting ATPase subunit alpha-4 [K01539; EC 7.2.2.13]
- ATP1A2 (102145563): sodium/potassium-transporting ATPase subunit alpha-2 [K01539; EC 7.2.2.13]
- ATP1B3 (101865296): sodium/potassium-transporting ATPase subunit beta-3 isoform X2 [K01540]
- ATP1B1 (101866484): sodium/potassium-transporting ATPase subunit beta-1 [K01540]
- ATP1B4 (102119097): protein ATP1B4 isoform X1 [K01540]
- ATP1B2 (102135605): sodium/potassium-transporting ATPase subunit beta-2 isoform X2 [K01540]
- PRKCA (102135875): protein kinase C alpha type isoform X2 [K02677; EC 2.7.11.13]
- CHRM3 (102126927): muscarinic acetylcholine receptor M3 [K04131]
- CCKAR (102143402): cholecystokinin receptor type A [K04194]
- FFAR1 (102132618): free fatty acid receptor 1 [K04325]
- PRKACB (101926461): cAMP-dependent protein kinase catalytic subunit beta isoform X3 [K04345; EC 2.7.11.11]
- PRKACG (102117414): cAMP-dependent protein kinase catalytic subunit gamma [K04345; EC 2.7.11.11]
- PRKACA (102142443): cAMP-dependent protein kinase catalytic subunit alpha [K04345; EC 2.7.11.11]
- RAPGEF4 (101865166): rap guanine nucleotide exchange factor 4 isoform X1 [K04351]
- ATF4 (102117938): cyclic AMP-dependent transcription factor ATF-4 [K04374]
- ATF2 (101925838): cyclic AMP-dependent transcription factor ATF-2 isoform X1 [K04450]
- CAMK2G (101865637): calcium/calmodulin-dependent protein kinase type II subunit gamma isoform X1 [K04515; EC 2.7.11.17]
- CAMK2D (101866326): calcium/calmodulin-dependent protein kinase type II subunit delta isoform X1 [K04515; EC 2.7.11.17]
- CAMK2B (101926613): calcium/calmodulin-dependent protein kinase type II subunit beta isoform X1 [K04515; EC 2.7.11.17]
- CAMK2A (102126681): calcium/calmodulin-dependent protein kinase type II subunit alpha isoform X1 [K04515; EC 2.7.11.17]
- INS (102133184): insulin [K04526]
- STX1A (102146137): syntaxin-1A [K04560]
- GLP1R (102119087): glucagon-like peptide 1 receptor [K04581]
- ADCYAP1R1 (102134150): pituitary adenylate cyclase-activating polypeptide type I receptor isoform X8 [K04587]
- GNAS (102145630): guanine nucleotide-binding protein G(s) subunit alpha isoform X15 [K04632]
- 107126444: neuroendocrine secretory protein 55 [K04632]
- GNAQ (102130397): guanine nucleotide-binding protein G(q) subunit alpha isoform X1 [K04634]
- GNA11 (102123885): guanine nucleotide-binding protein subunit alpha-11 [K04635]
- CACNA1C (101865175): voltage-dependent L-type calcium channel subunit alpha-1C isoform X4 [K04850]
- CACNA1D (102138213): voltage-dependent L-type calcium channel subunit alpha-1D isoform X10 [K04851]
- CACNA1F (102119841): voltage-dependent L-type calcium channel subunit alpha-1F isoform X1 [K04853]
- CACNA1S (102131553): voltage-dependent L-type calcium channel subunit alpha-1S isoform X1 [K04857]
- KCNMA1 (102139202): potassium large conductance calcium-activated channel subfamily M alpha member 1 [K04936]
- KCNMB1 (102135837): potassium large conductance calcium-activated channel subfamily M beta member 1 [K04937]
- KCNMB2 (102119929): potassium large conductance calcium-activated channel subfamily M beta member 2 [K04938]
- KCNMB3 (102121578): potassium large conductance calcium-activated channel subfamily M beta member 3 [K04939]
- KCNMB4 (102115600): potassium large conductance calcium-activated channel subfamily M beta member 4 [K04941]
- KCNN1 (102137592): potassium intermediate/small conductance calcium-activated channel subfamily N member 1 [K04942]
- KCNN2 (102135203): small conductance calcium-activated potassium channel protein 2 isoform X1 [K04943]
- KCNN3 (101866770): potassium intermediate/small conductance calcium-activated channel subfamily N member 3 [K04944]
- KCNN4 (102142189): potassium intermediate/small conductance calcium-activated channel subfamily N member 4 [K04945]
- ITPR3 (102116003): inositol 1,4,5-trisphosphate-gated calcium channel ITPR3 isoform X1 [K04960]
- RYR2 (102132307): ryanodine receptor 2 isoform X5 [K04962]
- TRPM4 (102145147): transient receptor potential cation channel subfamily M member 4 [K04979]
- KCNJ11 (102120776): ATP-sensitive inward rectifier potassium channel 11 isoform X1 [K05004]
- ABCC8 (102118880): ATP-binding cassette sub-family C member 8 isoform X1 [K05032]
- CCK (101926217): cholecystokinin [K05226]
- GIP (102139187): gastric inhibitory polypeptide [K05258]
- GCG (102134567): pro-glucagon [K05259]
- ADCYAP1 (102147234): LOW QUALITY PROTEIN: pituitary adenylate cyclase-activating polypeptide [K05262]
- KCNU1 (101925188): potassium large conductance calcium-activated channel subfamily M alpha member 3 [K05274]
- PLCB4 (101925220): 1-phosphatidylinositol 4,5-bisphosphate phosphodiesterase beta-4 isoform X2 [K05858; EC 3.1.4.11]
- PLCB3 (102123165): 1-phosphatidylinositol 4,5-bisphosphate phosphodiesterase beta-3 [K05858; EC 3.1.4.11]
- PLCB2 (102136896): 1-phosphatidylinositol 4,5-bisphosphate phosphodiesterase beta-2 isoform X1 [K05858; EC 3.1.4.11]
- PLCB1 (102140615): 1-phosphatidylinositol 4,5-bisphosphate phosphodiesterase beta-1 isoform X1 [K05858; EC 3.1.4.11]
- CREB1 (102141699): cyclic AMP-responsive element-binding protein 1 isoform X2 [K05870]
- SLC2A1 (102144217): solute carrier family 2, facilitated glucose transporter member 1 [K07299]
- SLC2A2 (102130700): solute carrier family 2, facilitated glucose transporter member 2 isoform X1 [K07593]
- PDX1 (102140063): pancreas/duodenum homeobox protein 1 [K07594]
- RAB3A (101865846): ras-related protein Rab-3A [K07882]
- ADCY1 (102147015): adenylate cyclase type 1 isoform X1 [K08041; EC 4.6.1.1]
- ADCY2 (102130114): adenylate cyclase type 2 [K08042; EC 4.6.1.1]
- ADCY3 (101925741): adenylate cyclase type 3 isoform X3 [K08043; EC 4.6.1.1]
- ADCY4 (102123837): adenylate cyclase type 4 isoform X1 [K08044; EC 4.6.1.1]
- ADCY5 (102135142): adenylate cyclase type 5 isoform X1 [K08045; EC 4.6.1.1]
- ADCY6 (102116122): adenylate cyclase type 6 [K08046; EC 4.6.1.1]
- ADCY7 (102125718): adenylate cyclase type 7 isoform X1 [K08047; EC 4.6.1.1]
- ADCY8 (102144854): adenylate cyclase type 8 isoform X1 [K08048; EC 4.6.1.1]
- ADCY9 (102135923): adenylate cyclase type 9 isoform X1 [K08049; EC 4.6.1.1]
- GPR119 (102122142): glucose-dependent insulinotropic receptor [K08424]
- CREB5 (102123367): cyclic AMP-responsive element-binding protein 5 isoform X1 [K09047]
- CREB3L4 (102134095): cyclic AMP-responsive element-binding protein 3-like protein 4 isoform X2 [K09048]
- CREB3L3 (102136437): cyclic AMP-responsive element-binding protein 3-like protein 3 isoform X1 [K09048]
- CREB3 (102139679): cyclic AMP-responsive element-binding protein 3 [K09048]
- CREB3L1 (102142378): cyclic AMP-responsive element-binding protein 3-like protein 1 [K09048]
- CREB3L2 (102146405): cyclic AMP-responsive element-binding protein 3-like protein 2 isoform X1 [K09048]
- ATF6B (102129446): cyclic AMP-dependent transcription factor ATF-6 beta isoform X1 [K09049]
- GCK (102127599): hexokinase-4 isoform X2 [K12407; EC 2.7.1.2]
- VAMP2 (101864935): vesicle-associated membrane protein 2 [K13504]
- RIMS2 (123566741): regulating synaptic membrane exocytosis protein 2 isoform X1 [K15297]
- PCLO (101926335): protein piccolo isoform X5 [K16882]
- SNAP25 (102134541): synaptosomal-associated protein 25 isoform X1 [K18211]
- PRKCB (102116992): protein kinase C beta type isoform X1 [K19662; EC 2.7.11.13]
- PRKCG (101865773): protein kinase C gamma type [K19663; EC 2.7.11.13]
